Pvulpinum (Penicillium-GEMs): ubiquinol-6 bypass biosynthesis (eukaryotic)
Organism: Penicillium vulpinum
5 reactions and 1 gene.
The model file names no subsystems; reactions are grouped by the subsystem or pathway that their identifiers have in BiGG, VMH, KEGG or MetaCyc, so a group may be only a fragment of its pathway.

1. no name ENZRXN-21516 (RXN-14320)
   ALL-TRANS-HEXAPRENYL-DIPHOSPHATE_CCO-CYTOSOL + vanillate => 3-HEXAPRENYL-4-HYDROXY-5-METHOXYBENZOATE_CCO-CYTOSOL + diphosphate  (CCO-CYTOSOL)
   Genes: PENSP8T00000000047

2. no name RXN3O-73 (RXN3O-73)
   3-HEXAPRENYL-4-HYDROXY-5-METHOXYBENZOATE_CCO-CYTOSOL => 2-HEXAPRENYL-6-METHOXYPHENOL_CCO-CYTOSOL + CO2  (CCO-CYTOSOL)
   Genes: unknown gene

3. no name RXN3O-12 (RXN3O-12)
   2-HEXAPRENYL-6-METHOXYPHENOL_CCO-CYTOSOL + oxygen => 2-HEXAPRENYL-6-METHOXY-14-BENZOQUINOL_CCO-CYTOSOL + H2O  (CCO-CYTOSOL)
   Genes: unknown gene

4. 3,4-dihydroxybenzoate: hexaprenyl-diphosphate hexaprenyltransferase (RXN-14319)
   ALL-TRANS-HEXAPRENYL-DIPHOSPHATE_CCO-CYTOSOL + protocatechuate => 3-HEXAPRENYL-45-DIHYDROXYBENZOATE_CCO-CYTOSOL + diphosphate  (CCO-CYTOSOL)
   Genes: PENSP8T00000000047

5. no name ENZRXN-21517 (RXN-14322)
   ALL-TRANS-HEXAPRENYL-DIPHOSPHATE_CCO-CYTOSOL + 4-amino-3-methoxybenzoate => 3-hexaprenyl-4-amino-5-methoxybenzoate + diphosphate  (CCO-CYTOSOL)
   Genes: PENSP8T00000000047